Aspergillus aurantiobrunneus CBS 465.65 v1.0 (Aspaura1)

Carbohydrate-active enzymes of this genome, by CAZy family (JGI protein ids).
Taxonomy ID: 41725
Lineage: cellular organisms; Eukaryota; Opisthokonta; Fungi; Dikarya; Ascomycota; saccharomyceta; Pezizomycotina; leotiomyceta; Eurotiomycetes; Eurotiomycetidae; Eurotiales; Aspergillaceae; Aspergillus; Aspergillus subgen. Nidulantes
PMID: 39897699
Glycoside Hydrolases (GH) in 250 proteins; GlycosylTransferases (GT) in 100 proteins; Polysaccharide Lyases (PL) in 20 proteins; Carbohydrate Esterases (CE) in 26 proteins; Auxiliary Activitys (AA) in 57 proteins; Carbohydrate-Binding Modules (CBM) in 38 proteins

GH1 (3): 182938; 220582; 98433
GH2 (12): 220172; 129290; 208357; 179843; 215844; 201602; 53497; 216154; 215746; 204512; 204904; 220173
GH3 (20): 217274; 216098; 199607; 204378; 179021; 219485; 217746; 80920; 179050; 219708; 199608; 207813; 580; 189560; 216149; 40587; 4408; 219890; 171972; 169807
GH5 (13): 206180; 199117; 218563; 220259; 200361; 173389; 1966; 176300; 210880; 214137; 138122; 133430; 179789
GH6 (1): 220273
GH7 (2): 55529; 179891
GH7+CBM1 (1): 200950
GH10 (3): 207669; 217744; 218812
GH11 (1): 178834
GH12 (4): 210813; 66638; 210476; 209673
GH13 (6): 27907; 211331; 198518; 74518; 63843; 216379
GH13+CBM20 (1): 217088
GH13+GH133 (1): 187173
GH13+GT5 (1): 86640
GH15+CBM20 (2): 216915; 212707
GH16 (12): 215799; 217691; 10867; 97424; 46492; 211518; 174515; 219812; 205048; 4095; 202449; 71717
GH17 (5): 188065; 15630; 183527; 185621; 151248
GH18 (7): 203537; 214488; 210408; 212612; 220500; 212449; 214336
GH18+CBM18+GH18 (1): 194705
GH20 (2): 185502; 185856
GH24 (1): 87783
GH25 (1): 213544
GH26 (1): 220035
GH27+CBMnc (1): 217504
GH28 (7): 205892; 124189; 216953; 80800; 195326; 183160; 219844
GH28+GH78 (1): 216925
GH31 (11): 217485; 193271; 216038; 216283; 216215; 218179; 27905; 215661; 219721; 184739; 183829
GH32 (3): 220519; 218762; 218156
GH32+CBM38+GH32 (1): 218759
GH33 (1): 212548
GH35 (4): 203580; 208916; 189541; 209518
GH36 (4): 5095; 213182; 210489; 219933
GH37 (1): 174252
GH38 (1): 58441
GH43 (15): 196781; 204478; 209251; 156591; 218774; 208897; 157180; 197007; 187687; 220490; 204094; 97357; 219199; 204903; 118630
GH43+CBM35 (2): 204195; 103367
GH43+CBM91 (4): 200153; 211993; 218701; 218035
GH43+CBMnc (1): 219643
GH45 (1): 200084
GH47 (7): 215687; 112374; 177234; 76016; 89572; 215358; 27788
GH51 (3): 218019; 207036; 148693
GH53 (1): 113005
GH55 (3): 210427; 217571; 183005
GH62 (1): 196593
GH63 (1): 71551
GH65+CBMnc (1): 37277
GH67 (1): 201784
GH71 (4): 206438; 11780; 204474; 212606
GH71+CBM24+CBM24 (1): 219842
GH72 (2): 162255; 181771
GH72+CBM43 (2): 199044; 183884
GH74 (1): 218623
GH75 (1): 175441
GH76 (7): 216156; 190002; 187078; 212220; 215425; 199616; 209588
GH78 (5): 215872; 212164; 213083; 211988; 217506
GH79+GH78 (1): 198903
GH81 (1): 200924
GH88 (2): 212863; 218733
GH92 (5): 194625; 199078; 212096; 133732; 208024
GH93 (2): 216529; 56529
GH95 (2): 98432; 218708
GH105 (4): 216134; 215288; 172910; 186362
GH114 (1): 180425
GH115 (2): 220787; 196803
GH125 (1): 103487
GH128 (2): 196866; 209874
GH131 (1): 198629
GH132 (2): 186248; 189600
GH134 (1): 207459
GH135 (3): 190021; 58104; 190024
GH142 (1): 211954
GH154 (3): 208166; 202700; 219457
GHnc (7): 210496; 175134; 219291; 174747; 175903; 182115; 209946
GHnc+CBM50 (1): 191410
GT1 (7): 178220; 210643; 211725; 204479; 208693; 173967; 217605
GT2 (12): 101167; 175706; 175084; 185315; 216382; 180660; 202061; 199229; 187723; 212808; 201896; 189260
GT3 (1): 37010
GT4 (6): 187471; 208173; 58173; 204388; 191938; 215832
GT8 (3): 77393; 188495; 216157
GT15 (3): 191508; 64533; 178284
GT20 (6): 215528; 200265; 193372; 200635; 199983; 194324
GT21 (1): 210888
GT22 (4): 18939; 52314; 213103; 192672
GT24 (1): 175579
GT31 (4): 188490; 219023; 178026; 195144
GT32 (8): 176298; 204444; 86272; 219453; 145087; 202347; 70517; 191540
GT33 (1): 45817
GT34 (2): 29488; 176226
GT35 (1): 203930
GT39 (3): 79064; 31067; 191686
GT41 (1): 211500
GT48 (1): 177221
GT50 (1): 48200
GT57 (2): 63519; 185945
GT58 (1): 32883
GT59 (1): 211302
GT62 (3): 209764; 208780; 175142
GT66 (1): 39045
GT69 (3): 757; 78188; 211182
GT71 (4): 176643; 196612; 70882; 217554
GT76 (1): 208288
GT90 (2): 188524; 184790
GT90+GT8 (1): 207379
GT139 (1): 178448
GTnc (12): 200729; 164629; 181253; 213330; 218474; 209985; 218377; 46139; 214591; 209198; 112155; 187125
PL1 (8): 217361; 220671; 205628; 214314; 199710; 201606; 200684; 218899
PL3 (4): 206794; 217110; 88295; 187672
PL4 (4): 215762; 203845; 61150; 21459
PL9 (1): 212387
PL11 (1): 217816
PL26 (1): 203437
PL27 (1): 214573
CE1 (2): 88137; 215907
CE4 (4): 51733; 212733; 200186; 178467
CE5 (5): 164534; 136724; 214849; 109576; 213524
CE8 (1): 210416
CE9 (1): 193194
CE12 (3): 194122; 212395; 217061
CE16 (4): 190142; 200362; 211709; 176048
CEnc (4): 210340; 205019; 201931; 203002
AA1 (7): 218234; 200461; 204004; 160636; 220641; 219713; 207301
AA2 (2): 111733; 214386
AA3 (23): 47161; 218176; 218229; 207841; 219745; 193195; 216306; 204240; 217095; 219717; 202425; 216822; 162215; 212643; 194095; 215530; 219823; 215751; 204236; 215973; 103505; 43019; 217666
AA4 (3): 205996; 219467; 217935
AA6 (1): 187849
AA8 (1): 196814
AA8+AA3 (1): 206673
AA9 (10): 196628; 184076; 189249; 31592; 127805; 172858; 190442; 61569; 211717; 202658
AA9+CBM1 (2): 217611; 190146
AA11 (2): 216468; 65412
AA13 (1): 213913
AA16 (2): 183006; 197231
CBM18+CBM18 (1): 156668
CBM18+CE4+CBM18 (1): 129253
CBM18+GH16 (1): 175878
CBM18+GH18 (1): 186604
CBM21 (1): 128449
CBM32+AA5 (1): 181770
CBM48 (1): 70860
CBM48+GH13 (1): 194665
CBM50+CBM18+GH18 (1): 207015
CBM50+CBM50+CBM18+GH18 (1): 208839
CBM50+CBM50+CBM50 (3): 199150; 206942; 106230
CBM63 (1): 94753
CBM87+CE18 (1): 180426